Organism: Burkholderia diffusa. Proteins placed by automatic annotation (unreviewed entries).

Sub-pathway: L-glutamate from L-proline
Step 2 of 2: L-glutamate gamma-semialdehyde dehydrogenase (EC 1.2.1.88); proline dehydrogenase (EC 1.5.5.2). Genes: BDI24065_03665 (A0A6P2MDR9)
  L-glutamate 5-semialdehyde + NAD(+) + H2O = L-glutamate + NADH + 2 H(+) [RHEA:30235]
  L-proline + a quinone = (S)-1-pyrroline-5-carboxylate + a quinol + H(+) [RHEA:23784]

Pathway: L-proline degradation into L-glutamate (amino-acid degradation) in Burkholderia diffusa.
